A KEGG organism pathway
Organism: Vibrio antiquarius (Prokaryotes > Bacteria > other Gammaproteobacteria > Vibrio)
Derived from the reference map by orthology, which does not show that the pathway is active here.

[Genes]
- VEA_000926: DNA polymerase III epsilon subunit [K02342; EC 2.7.7.7]
- VEA_002200: DNA polymerase III epsilon subunit [K02342; EC 2.7.7.7]
- VEA_002773: DNA polymerase III epsilon subunit [K02342; EC 2.7.7.7]
- VEA_000241: DNA polymerase III alpha subunit [K02342; EC 2.7.7.7]
- VEA_003140: DNA polymerase III epsilon subunit [K02342; EC 2.7.7.7]
- VEA_003462: DNA polymerase III alpha subunit (gram-positive type) [K02342; EC 2.7.7.7]
- VEA_003607: DNA polymerase III epsilon subunit [K02342; EC 2.7.7.7]
- VEA_002762: DNA polymerase III alpha subunit [K02337; EC 2.7.7.7]
- VEA_002885: DNA polymerase III subunits gamma and tau [K02343; EC 2.7.7.7]
- VEA_003002: DNA polymerase III delta prime subunit [K02341; EC 2.7.7.7]
- VEA_004219: DNA polymerase III delta subunit [K02340; EC 2.7.7.7]
- VEA_002623: DNA polymerase III psi subunit [K02344; EC 2.7.7.7]
- VEA_002427: DNA polymerase III chi subunit [K02339; EC 2.7.7.7]
- VEA_002008: DNA polymerase III beta subunit [K02338; EC 2.7.7.7]
- VEA_002337: replicative DNA helicase [K02314; EC 5.6.2.3]
- VEA_001623: DNA primase [K02316; EC 2.7.7.101]
- VEA_002363: single-stranded DNA-binding protein [K03111]
- VEA_002772: ribonuclease HI [K03469; EC 3.1.26.4]
- VEA_001835: ribonuclease HI [K03469; EC 3.1.26.4]
- VEA_002761: ribonuclease HII [K03470; EC 3.1.26.4]
- VEA_001917: DNA polymerase I [K02335; EC 2.7.7.7]
- VEA_004153: DNA ligase [K01972; EC 6.5.1.2]

This pathway is DNA replication - Vibrio antiquarius.
KEGG pathway vex03030
Class: Genetic Information Processing > Replication and repair
